A KEGG organism pathway
Organism: Daphnia pulex (common water flea) (Eukaryotes > Animals > other Arthropods > Crustaceans)
Projected from a reference pathway through KEGG orthologs, so not all of it need apply to this organism.

[Reactions]
L-Asparaginyl-tRNA(Asn) => L-Aspartyl-tRNA(Asn). L-Asparaginyl-tRNA(Asn) + L-Glutamate + Orthophosphate + ADP <=> L-Aspartyl-tRNA(Asn) + L-Glutamine + ATP + H2O (R04212, EC 6.3.5.6). Catalysed by aspartyl-tRNA(Asn)/glutamyl-tRNA(Gln) amidotransferase subunit A: DAPPUDRAFT_188353; aspartyl-tRNA(Asn)/glutamyl-tRNA(Gln) amidotransferase subunit B: DAPPUDRAFT_328680; aspartyl-tRNA(Asn)/glutamyl-tRNA(Gln) amidotransferase subunit C: DAPPUDRAFT_36393.
Glutaminyl-tRNA => L-Glutamyl-tRNA(Gln). Glutaminyl-tRNA + L-Glutamate + Orthophosphate + ADP <=> L-Glutamyl-tRNA(Gln) + L-Glutamine + ATP + H2O (R03905, EC 6.3.5.7). Catalysed by aspartyl-tRNA(Asn)/glutamyl-tRNA(Gln) amidotransferase subunit A: DAPPUDRAFT_188353; aspartyl-tRNA(Asn)/glutamyl-tRNA(Gln) amidotransferase subunit B: DAPPUDRAFT_328680; aspartyl-tRNA(Asn)/glutamyl-tRNA(Gln) amidotransferase subunit C: DAPPUDRAFT_36393.
L-Proline => L-Prolyl-tRNA(Pro). ATP + L-Proline + tRNA(Pro) <=> AMP + Diphosphate + L-Prolyl-tRNA(Pro) (R03661, EC 6.1.1.15). Catalysed by bifunctional glutamyl/prolyl-tRNA synthetase: DAPPUDRAFT_227683.
L-Glutamate => L-Glutamyl-tRNA(Glu). tRNA(Glu) + L-Glutamate + ATP <=> L-Glutamyl-tRNA(Glu) + Diphosphate + AMP (R05578, EC 6.1.1.17). Catalysed by glutamyl-tRNA synthetase: DAPPUDRAFT_308493; bifunctional glutamyl/prolyl-tRNA synthetase: DAPPUDRAFT_227683.

[Other genes on the map]
tRNA-Ala: tRNA-Ala [K14218]
tRNA-Arg: tRNA-Arg [K14219]
tRNA-Asn: tRNA-Asn [K14220]
tRNA-Asp: tRNA-Asp [K14221]
tRNA-Cys: tRNA-Cys [K14222]
tRNA-Gln: tRNA-Gln [K14223]
tRNA-Glu: tRNA-Glu [K14224]
tRNA-Gly: tRNA-Gly [K14225]
tRNA-Ile: tRNA-Ile [K14227]
tRNA-Leu-1: tRNA-Leu [K14228]
tRNA-Leu-2: tRNA-Leu [K14228]
tRNA-Lys: tRNA-Lys [K14229]
tRNA-Met: tRNA-Met [K14230]
tRNA-Phe: tRNA-Phe [K14231]
tRNA-Pro: tRNA-Pro [K14232]
tRNA-Ser-1: tRNA-Ser [K14233]
tRNA-Ser-2: tRNA-Ser [K14233]
tRNA-Thr: tRNA-Thr [K14234]
tRNA-Trp: tRNA-Trp [K14235]
tRNA-Tyr: tRNA-Tyr [K14236]
tRNA-Val: tRNA-Val [K14237]

The pathway described above: Aminoacyl-tRNA biosynthesis - Daphnia pulex (common water flea)
KEGG pathway dpx00970
Class: Genetic Information Processing > Translation
